Protein lipoylation via exogenous pathway in Claviceps africana

Class: Protein modification. Proteins placed by automatic annotation (unreviewed entries).

Other members. Genes: E4U42_006049 (A0A8K0NFZ1)
